MapMan bin: Vesicle trafficking > post-Golgi trafficking > target membrane fusion > regulation > tethering factor (TNO1)
Species: Chenopodium quinoa
Database: MapMan bin assignment (PLAZA 5.0)
Identifier: 22.3.5.2.2
Parent bin: Vesicle trafficking > post-Golgi trafficking > target membrane fusion > regulation

Genes assigned to this bin (2):
- LOC110710144 (centromere-associated protein E-like)
- AUR62024190
